Organism: Pseudanabaena PCC 7367, genome GCF_000317065.1 (Cyanobacteriota); 7 of 12 orthologous groups of one pathway present.

- MenF, Isochorismate synthase (COG1169; EC 5.4.4.2): PSE7367_RS19930 (WP_015163504.1, 602 aa)
- MenD, 2-succinyl-5-enolpyruvyl-6-hydroxy-3-cyclohexene-1-carboxylate synthase (COG1165; EC 2.2.1.9): PSE7367_RS22760 (WP_015165750.1, 760 aa)
- MenH, 2-succinyl-6-hydroxy-2,4-cyclohexadiene-1-carboxylate synthase (COG0596; EC 4.2.99.20): PSE7367_RS02270 (WP_015163744.1, 262 aa), PSE7367_RS02615 (WP_015163810.1, 316 aa), PSE7367_RS03720 (WP_015164028.1, 270 aa), PSE7367_RS03950 (WP_015164071.1, 311 aa), PSE7367_RS06955 (WP_015164661.1, 342 aa), PSE7367_RS12870 (WP_015165793.1, 326 aa), PSE7367_RS13155 (WP_015165849.1, 284 aa), PSE7367_RS16935 (WP_015166566.1, 298 aa), PSE7367_RS17595 (WP_015166690.1, 287 aa)
- MenE/FadK, O-succinylbenzoic acid-CoA ligase (COG0318; EC 6.2.1.26): PSE7367_RS16250 (WP_015166438.1, 575 aa)
- MenB, 1,4-dihydroxy-2-naphthoyl-CoA synthase (COG0447; EC 4.1.3.36): PSE7367_RS04650 (WP_015164209.1, 278 aa)
- FadM, 1,4-dihydroxy-2-naphthoyl-CoA hydrolase (COG0824; EC 3.1.2.28): PSE7367_RS00210 (WP_015163336.1, 160 aa), PSE7367_RS15590 (WP_015166316.1, 151 aa)
- MenA, 1,4-dihydroxy-2-naphthoate polyprenyltransferase (COG1575; EC 2.5.1.74): PSE7367_RS08740 (WP_015165002.1, 331 aa)
Not found in this genome: MenC (COG1441), MqnA (COG1427), Add (COG1816), MtnN (COG0775), MqnD (COG2107)

Pathway or system: Menaquinone biosynthesis.
